Prephenate biosynthesis in Hydrogenispora ethanolica

Class: Metabolic intermediate biosynthesis. Proteins placed by automatic annotation (unreviewed entries).

Sub-pathway: prephenate from chorismate
Step 1 of 1: chorismate mutase (EC 5.4.99.5). Genes: EDC14_101375 (A0A4R1RQF3)
  chorismate = prephenate [RHEA:13897]
